Organism: Klebsiella aerogenes KCTC 2190. Proteins placed by automatic annotation (unreviewed entries).

Sub-pathway: D-xylulose 5-phosphate from L-arabinose (bacterial route)
Step 1 of 3: L-arabinose isomerase (EC 5.3.1.4). Genes: araA (EAE_11090, A0A0H3FNR7)
  beta-L-arabinopyranose = L-ribulose [RHEA:14821]
Step 2 of 3: ribulokinase (EC 2.7.1.16). Genes: araB (EAE_11095, A0A0H3FR10)
  L-ribulose + ATP = L-ribulose 5-phosphate + ADP + H(+) [RHEA:22072]
  D-ribulose + ATP = D-ribulose 5-phosphate + ADP + H(+) [RHEA:17601]
Step 3 of 3: L-ribulose-5-phosphate 4-epimerase (EC 5.1.3.4). Genes: araD (EAE_11085, A0A0H3FW89)
  L-ribulose 5-phosphate = D-xylulose 5-phosphate [RHEA:22368]

Pathway: L-arabinose degradation via L-ribulose (carbohydrate degradation) in Klebsiella aerogenes KCTC 2190.
